One subsystem of Gut microbiome atlas model msp_1479, a genome-scale metabolic model of unclassified Clostridium (metagenomic species pangenome msp_1479): 8 reactions.
The model file names no subsystems; reactions are grouped by the subsystem or pathway that their identifiers have in BiGG, VMH, KEGG or MetaCyc, so a group may be only a fragment of its pathway.

reaction | equation | compartment | EC | gene rule | PMID
ATP:pyruvate,orthophosphate phosphotransferase | PPi + AMP + Phosphoenolpyruvate → ATP + Phosphate + Pyruvate + H+ | cytosol | 2.7.9.1 | - | -
Acetyl-CoA:formate C-acetyltransferase | CoA + Pyruvate → Acetyl-CoA + Formate | cytosol | 2.3.1.54 | - | -
(S)-Malate:NADP+ oxidoreductase(oxaloacetate-decarboxylating) | NAD + L-Malate ⇌ NADH + CO2 + Pyruvate | cytosol | 1.1.1.38, 1.1.1.39, 1.1.1.40, 4.1.1.3 | - | -
(S)-Malate:NADP+ oxidoreductase(oxaloacetate-decarboxylating) | NADP + L-Malate ⇌ NADPH + CO2 + Pyruvate | cytosol | 1.1.1.38, 1.1.1.39, 1.1.1.40, 4.1.1.3 | - | -
Orthophosphate:oxaloacetate carboxyl-lyase (phosphorylating) | H2O + CO2 + Phosphoenolpyruvate → Phosphate + Oxaloacetate + 2 H+ | cytosol | 4.1.1.31 | - | -
S-(2-Hydroxyacyl)glutathione hydrolase | H2O + (R)-S-Lactoylglutathione → GSH + H+ + D-Lactate | cytosol | 3.1.2.6 | - | -
NTP:pyruvate O2-phosphotransferase | Phosphoenolpyruvate + NDP → Pyruvate + NTP | cytosol | 2.7.1.40 | - | -
(R)-S-Lactoylglutathione methylglyoxal-lyase (isomerizing) | (R)-S-Lactoylglutathione → GSH + 2-Oxopropanal | cytosol | 4.4.1.5 | - | -

Subsystem: Pyruvate metabolism